# RNA degradation - Misgurnus anguillicaudatus (oriental weatherfish)
KEGG pathway manu03018
Organism: Misgurnus anguillicaudatus (oriental weatherfish) (Eukaryotes > Animals > Fishes > Cypriniformes)
The steps and any description are KEGG's general ones. This genome's genes are matched to them by orthology.
Class: Genetic Information Processing > Folding, sorting and degradation

The correct processing, quality control and turnover of cellular RNA molecules are critical to many aspects in the expression of genetic information. In eukaryotes, two major pathways of mRNA decay exist and both pathways are initiated by poly(A) shortening of the mRNA. In the 5' to 3' pathway, this is followed by decapping which then permits the 5' to 3' exonucleolytic degradation of transcripts. In the 3' to 5' pathway, the exosome, a large multisubunit complex, plays a key role. The exosome exists in archaeal cells, too. In bacteria, endoribonuclease E, a key enzyme involved in RNA decay and processing, organizes a protein complex called degradosome. RNase E or R interacts with the phosphate-dependent exoribonuclease polynucleotide phosphorylase, DEAD-box helicases, and additional factors in the RNA-degrading complex.

## Interactions and regulation (reference wiring, genes placed by orthology)
- Key: -> activation, -| inhibition, => induced expression, =| repressed expression, --- binding, -+- dissociation, ..> indirect effect, -/- lost interaction, ... state change.
- pan2 --- pan3
- pabpc1l group (pabpc1l, pabpc4, pabpc1a, pabpc1b, 129448922 [PABPC]) --- tob1b/btg1/129449036 [TOB]
- pabpc1l group -> pan3 (binding/association)
- pabpc1l group -> cnot7/cnot8

## Genes
- pfkpa (129425946): ATP-dependent 6-phosphofructokinase, platelet type isoform X1 [K00850; EC 2.7.1.11]
- pfklb (129427395): phosphofructokinase, liver b [K00850; EC 2.7.1.11]
- pfkma (129431411): phosphofructokinase, muscle a [K00850; EC 2.7.1.11]
- pfkpb (129443213): ATP-dependent 6-phosphofructokinase, platelet type isoform X1 [K00850; EC 2.7.1.11]
- pfkmb (129449998): phosphofructokinase, muscle b [K00850; EC 2.7.1.11]
- pfkla (129451866): ATP-dependent 6-phosphofructokinase, liver type [K00850; EC 2.7.1.11]
- 141351084: 6-phosphofructokinase 1 [K00850; EC 2.7.1.11]
- pnpt1 (129416387): polyribonucleotide nucleotidyltransferase [K00962; EC 2.7.7.8]
- parn (129443803): poly(A)-specific ribonuclease [K01148; EC 3.1.13.4]
- eno3 (129430857): enolase 1/2/3 [K01689; EC 4.2.1.11]
- eno1a (129430986): enolase 1/2/3 [K01689; EC 4.2.1.11]
- eno1b (129450538): enolase 1/2/3 [K01689; EC 4.2.1.11]
- eno2 (129455132): enolase 1/2/3 [K01689; EC 4.2.1.11]
- tent4b (129444896): non-canonical poly(A) RNA polymerase PAPD5/7 [K03514; EC 2.7.7.19]
- 129447700: non-canonical poly(A) RNA polymerase PAPD5/7 [K03514; EC 2.7.7.19]
- tent4a (129454469): non-canonical poly(A) RNA polymerase PAPD5/7 [K03514; EC 2.7.7.19]
- exosc9 (129444726): exosome complex component RRP45 [K03678]
- exosc2 (129440756): exosome complex component RRP4 [K03679]
- hspa9 (129422255): stress-70 protein, mitochondrial [K04043]
- hspd1 (129451541): 60 kDa heat shock protein, mitochondrial [K04077; EC 5.6.1.7]
- exosc1 (129443949): exosome complex component CSL4 [K07573]
- cnot4b (129431687): CCR4-NOT transcription complex subunit 4 isoform X1 [K10643; EC 2.3.2.27]
- cnot4a (129434184): CCR4-NOT transcription complex subunit 4 [K10643; EC 2.3.2.27]
- exosc4 (129443464): exosome complex component RRP41 [K11600]
- pan2 (129430567): PAB-dependent poly(A)-specific ribonuclease subunit 2 [K12571; EC 3.1.13.4]
- pan3 (129426192): PAB-dependent poly(A)-specific ribonuclease subunit 3 [K12572]
- cnot3a (129448227): CCR4-NOT transcription complex subunit 3 [K12580]
- cnot3b (129455895): CCR4-NOT transcription complex subunit 3 [K12580]
- cnot7 (129421870): CCR4-NOT transcription complex subunit 7/8 [K12581]
- cnot8 (129423619): CCR4-NOT transcription complex subunit 7/8 [K12581]
- dcps (129446647): m7GpppX diphosphatase [K12584; EC 3.6.1.59]
- dis3 (129444534): exosome complex exonuclease DIS3/RRP44 [K12585; EC 3.1.13.-]
- exosc8 (129446779): exosome complex component RRP43 [K12586]
- exosc6 (129442302): exosome complex component MTR3 [K12587]
- exosc7 (129455590): exosome complex component RRP42 [K12589]
- exosc5 (129419027): exosome complex component RRP46 [K12590]
- exosc10 (129431012): exosome complex exonuclease RRP6 [K12591; EC 3.1.13.-]
- c1d (129416729): exosome complex protein LRP1 [K12592]
- mphosph6 (129434359): M-phase phosphoprotein 6, animal type [K12593]
- zcchc7 (129444688): protein AIR1/2 [K12597]
- mtrex (129447246): ATP-dependent RNA helicase DOB1 [K12598; EC 5.6.2.6]
- skic2 (129455355): antiviral helicase SKI2 [K12599; EC 5.6.2.6]
- skic3 (129441206): superkiller protein 3 [K12600]
- skic8 (129433931): WD repeat-containing protein 61 [K12602]
- cnot6b (129421974): CCR4-NOT transcription complex subunit 6 [K12603; EC 3.1.13.4]
- cnot6a (129423588): CCR4-NOT transcription complex subunit 6 [K12603; EC 3.1.13.4]
- cnot6l (129440480): CCR4-NOT transcription complex subunit 6 [K12603; EC 3.1.13.4]
- cnot1 (129433446): CCR4-NOT transcription complex subunit 1 [K12604]
- cnot2 (129433120): CCR4-NOT transcription complex subunit 2 [K12605]
- cnot9 (129452658): CCR4-NOT transcription complex subunit 9 [K12606]
- cnot10 (129448507): CCR4-NOT transcription complex subunit 10 [K12607]
- dcp1a (129414609): mRNA-decapping enzyme 1A [K12610; EC 3.-.-.-]
- dcp1b (129431775): mRNA-decapping enzyme 1B [K12611; EC 3.-.-.-]
- dcp2 (129445794): mRNA-decapping enzyme subunit 2 [K12613; EC 3.6.1.62]
- ddx6 (129419681): probable ATP-dependent RNA helicase DDX6 [K12614; EC 5.6.2.7]
- ddx61 (129448034): probable ATP-dependent RNA helicase ddx6 [K12614; EC 5.6.2.7]
- 129419619: enhancer of mRNA-decapping protein 3 [K12615]
- edc3 (129433053): enhancer of mRNA-decapping protein 3 [K12615]
- edc4 (129418909): enhancer of mRNA-decapping protein 4 [K12616]
- patl1 (129444037): DNA topoisomerase 2-associated protein PAT1 [K12617]
- 129442425: 5'-3' exoribonuclease 1-like isoform X1 [K12618; EC 3.1.13.-]
- xrn1 (129442438): 5'-3' exoribonuclease 1 isoform X1 [K12618; EC 3.1.13.-]
- xrn2 (129429458): 5'-3' exoribonuclease 2 [K12619; EC 3.1.13.-]
- lsm1 (129414878): U6 snRNA-associated Sm-like protein LSm1 [K12620]
- lsm2 (129450584): U6 snRNA-associated Sm-like protein LSm2 [K12621]
- lsm4 (129427284): U6 snRNA-associated Sm-like protein LSm4 [K12623]
- lsm5 (129421131): U6 snRNA-associated Sm-like protein LSm5 [K12624]
- lsm6 (129444440): U6 snRNA-associated Sm-like protein LSm6 [K12625]
- lsm7 (129452828): U6 snRNA-associated Sm-like protein LSm7 [K12626]
- lsm8 (129432644): U6 snRNA-associated Sm-like protein LSm8 [K12627]
- pabpc1l (129414861): polyadenylate-binding protein [K13126]
- pabpc4 (129417808): polyadenylate-binding protein [K13126]
- pabpc1a (129448919): polyadenylate-binding protein [K13126]
- 129448922: polyadenylate-binding protein [K13126]
- pabpc1b (129455388): polyadenylate-binding protein [K13126]
- dhx36 (129419289): ATP-dependent RNA helicase DHX36 [K14442; EC 5.6.2.6]
- tob1b (129420732): protein Tob1b [K14443]
- btg1 (129432588): protein BTG1 [K14443]
- 129449036: maternal B9.15 protein [K14443]
- zgc:103759 (129431335): U8 snoRNA-decapping enzyme [K16855; EC 3.6.1.62, 3.6.1.64]
- dis3l (129444125): DIS3-like exonuclease 1 [K18681; EC 3.1.13.-]
